Organism: Rufibacter tibetensis 1351, genome GCF_001310085.1 (Bacteroidota); 7 of 12 orthologous groups of one pathway present.

- MoaA, GTP 3',8-cyclase MoaA (COG2896; EC 4.1.99.22): DC20_RS18070 (WP_071885502.1, 330 aa)
  GTP + AH2 + S-adenosyl-L-methionine = (8S)-3',8-cyclo-7,8-dihydroguanosine 5'-triphosphate + 5'-deoxyadenosine + L-methionine + A + H(+)
- MoaC, Molybdenum cofactor biosynthesis enzyme MoaC (COG0315; EC 4.6.1.17): DC20_RS18065 (WP_062545111.1, 159 aa)
  (8S)-3',8-cyclo-7,8-dihydroguanosine 5'-triphosphate = cyclic pyranopterin phosphate + diphosphate
- MoaE, Molybdopterin synthase catalytic subunit MoaE (COG0314; EC 2.8.1.12): DC20_RS18075 (WP_062546040.1, 136 aa)
  2 [molybdopterin-synthase sulfur-carrier protein]-C-terminal-Gly-aminoethanethioate + cyclic pyranopterin phosphate + H2O = molybdopterin + 2 [molybdopterin-synthase sulfur-carrier protein]-C-terminal Gly-Gly + 2 H(+)
- MoaD, Molybdopterin synthase sulfur carrier subunit MoaD (COG1977; EC 2.8.1.12): DC20_RS18080 (WP_062546041.1, 79 aa)
  2 [molybdopterin-synthase sulfur-carrier protein]-C-terminal-Gly-aminoethanethioate + cyclic pyranopterin phosphate + H2O = molybdopterin + 2 [molybdopterin-synthase sulfur-carrier protein]-C-terminal Gly-Gly + 2 H(+)
- MobA, Molybdopterin-guanine dinucleotide biosynthesis protein A (COG0746; EC 2.7.7.77): DC20_RS23180 (WP_218918729.1, 382 aa)
  Mo-molybdopterin + GTP + H(+) = Mo-molybdopterin guanine dinucleotide + diphosphate
- ThiF, Molybdopterin biosynthesis adenylyltransferase (COG0476; EC 2.7.7.80): DC20_RS18060 (WP_062545110.1, 361 aa), DC20_RS19585 (WP_062545393.1, 372 aa)
  [molybdopterin-synthase sulfur-carrier protein]-C-terminal Gly-Gly + ATP + H(+) = [molybdopterin-synthase sulfur-carrier protein]-C-terminal Gly-Gly-AMP + diphosphate
- MoeA, Molybdopterin Mo-transferase (COG0303; EC 2.10.1.1): DC20_RS18050 (WP_062545108.1, 395 aa)
  adenylyl-molybdopterin + molybdate = Mo-molybdopterin + AMP + H(+)
Not found in this genome: ModA (COG0725), ModB (COG4149), ModC (COG4148), MobB (COG1763), MoaB (COG0521)

Pathway or system: Molybdopterin biosynthesis.
